Organism: Homo sapiens

Components:
FBXO15 (F-box only protein 15, UniProt Q8NCQ5)
HINT3 (Adenosine 5'-monophosphoramidase HINT3, UniProt Q9NQE9)

hu.MAP: huMAP3_07532.1
Evidence: machine learning method evidence used in automatic assertion (ECO:0008004)

Complex: Predicted complex FBXO15-HINT3
Complex Portal accession: CPX-21161